Fatty acid beta-oxidation in Jiangella alkaliphila

Class: Lipid metabolism. Proteins placed by automatic annotation (unreviewed entries).

Member: 3-hydroxyacyl-CoA dehydrogenase (EC 1.1.1.35). Genes: SAMN04488563_4691 (A0A1H2KZQ2)
  a (3S)-3-hydroxyacyl-CoA + NAD(+) = a 3-oxoacyl-CoA + NADH + H(+) [RHEA:22432]
